# Comt
Organism: Rattus norvegicus (translated from human by orthology)
Identifier: A0A8I6AHB1

Regulation collected from pathway and interaction resources:
1. Rela represses transcription of Comt [SIGNOR; PMID 19291302]
2. Binding partners, no direction known: A6JNV8 [HINT, HuRI, IntAct; PMID 33961781, 32296183]; A6K799 [HPRD, SPIKE; PMID 15231747, 16189514]; Litaf [HPRD, SPIKE; PMID 16169070]; Slc7a1 [HuRI, IntAct; PMID 32296183]; Trip13 [HPRD, IntAct, SPIKE; PMID 16189514, 19060904]